Organism: Chryseobacterium fistulae. Proteins placed by automatic annotation (unreviewed entries).

Sub-pathway: L-valine from pyruvate
Step 1 of 4: acetolactate synthase (EC 2.2.1.6). Genes: ilvB (CHRY9393_00023, A0A6N4XIM9), ilvH (CHRY9393_00022, A0A6N4XJ46)
  2 pyruvate + H(+) = (2S)-2-acetolactate + CO2 [RHEA:25249]
Step 3 of 4: dihydroxy-acid dehydratase (EC 4.2.1.9). Genes: ilvD (CHRY9393_00024, A0A6N4XQ73)
  (2R)-2,3-dihydroxy-3-methylbutanoate = 3-methyl-2-oxobutanoate + H2O [RHEA:24809]
  (2R,3R)-2,3-dihydroxy-3-methylpentanoate = (S)-3-methyl-2-oxopentanoate + H2O [RHEA:27694]
Step 4 of 4: branched-chain-amino-acid transaminase (EC 2.6.1.42). Genes: ilvE_1 (CHRY9393_00025, A0A6N4XQR8)
  L-leucine + 2-oxoglutarate = 4-methyl-2-oxopentanoate + L-glutamate [RHEA:18321]
  L-isoleucine + 2-oxoglutarate = (S)-3-methyl-2-oxopentanoate + L-glutamate [RHEA:24801]
  L-valine + 2-oxoglutarate = 3-methyl-2-oxobutanoate + L-glutamate [RHEA:24813]
Step 4 of 4: branched-chain-amino-acid transaminase (EC 2.6.1.42). Genes: ilvE_2 (CHRY9393_01037, A0A6N4XLU7)
  L-isoleucine + 2-oxoglutarate = (S)-3-methyl-2-oxopentanoate + L-glutamate [RHEA:24801]
  L-valine + 2-oxoglutarate = 3-methyl-2-oxobutanoate + L-glutamate [RHEA:24813]
  L-leucine + 2-oxoglutarate = 4-methyl-2-oxopentanoate + L-glutamate [RHEA:18321]

Not placed at a step:
Other members. Genes: CHRY9393_00021 (A0A6N4XNQ1)

Pathway: L-valine biosynthesis (amino-acid biosynthesis) in Chryseobacterium fistulae.
